MapMan bin: Chromatin organisation > post-translational histone modification > histone acetylation > NuA4 histone acetyltransferase complex > TINTIN module > component EAF7
Species: Medicago truncatula
Database: MapMan bin assignment (PLAZA 5.0)
Identifier: 12.3.1.1.3.1
Parent bin: Chromatin organisation > post-translational histone modification > histone acetylation > NuA4 histone acetyltransferase complex > TINTIN module

Genes assigned to this bin (3):
- Medtr6g053980
- Medtr5g044200
- Medtr6g051380
